Pathway: Carbon fixation pathways in prokaryotes - Pseudosulfitobacter pseudonitzschiae
KEGG pathway spse00720
Organism: Pseudosulfitobacter pseudonitzschiae (Prokaryotes > Bacteria > Alphaproteobacteria > Pseudosulfitobacter)
Derived from the reference map by orthology, which does not show that the pathway is active here.
Class: Metabolism > Energy metabolism

Carbon fixation is an important pathway for autotrophs living in various environments. Plants and cyanobacteria fix CO2 as organic compounds using solar energy mainly by the reductive pentose phosphate cycle (also called Calvin cycle, Calvin-Benson cycle, or Calvin-Benson-Bassham cycle). There are, at least, five additional carbon fixation pathways known to exist in autotrophic bacteria and archaea, which differ in reducing compounds, energy source, and oxygen sensitivity of enzymes. (i) The reductive citric acid cycle (Arnon-Buchanan cycle) is found in microaerophiles and anaerobes, such as green sulfur bacteria. In one complete turn of this cycle, four molecules of CO2 are fixed by the enzymes that are sensitive to oxygen, resulting in the production of one molecule of oxaloacetate, which is itself an intermediate of the cycle. (ii) The reductive acetyl-CoA pathway (Wood-Ljungdahl pathway) is found in strictly anaerobic bacteria and archaea (Proteobacteria, Planctomycetes, Spirochaetes, and Euryarchaeota), some of which are methane-forming. A bifunctional enzyme, carbon monoxide dehydrogenase/acetyl-CoA synthase, catalyzes the reactions from CO2 to CO and from CO2 to a methyl group, and then to generate acetyl-CoA. (iii) The 3-hydroxypropionate bicycle is found in some green non-sulphur bacteria of the family Chloroflexaceae. In one complete turn of this bicycle, three molecules of bicarbonate are converted into one molecule of pyruvate. In addition, this bicycle provides the secondary benefit of useful intermediates for biosynthesis: acetyl-CoA, glyoxylate, and succinyl-CoA. (iv) The hydroxypropionate-hydroxybutyrate cycle is found in aerobic Crenarchaeota, Acidianus, Metallosphaera, and Sulfolobales. Some of the intermediates and the carboxylation reactions are the same as in the 3-hydroxypropionate bicycle. One complete turn of this cycle generates two molecules of acetyl-CoA, one of which is reutilized in the the cycle and the other is removed for cell material biosynthesis. (v) The dicarboxylate-hydroxybutyrate cycle was named after its intermediates: succinate (a kind of dicarboxylate) and hydroxybutyrate. This cycle has been found only in Ignicoccus hospitals, a strictly anaerobic hyperthermophilic archaea. Recent genome study suggests that this cycle may exist in Desulfurococcales (to which Ignicoccus belongs) and Thermoproteales (a taxon close to the origin of archaea). The first half of the cycle, from acetyl-CoA to succinate-CoA, corresponds to the reductive citric acid cycle and the latter half of the cycle, from succinate-CoA to two molecules of acetyl-CoA, corresponds to the hydroxypropionate-hydroxybutyrate cycle.

## Phosphate acetyltransferase-acetate kinase pathway, acetyl-CoA => acetate (module M00579, complete in this genome)
1. Acetyl-CoA <=> Acetyl phosphate. Acetyl-CoA + Orthophosphate <=> CoA + Acetyl phosphate (R00230, EC 2.3.1.8). Catalysed by phosphate acetyltransferase: pta (SULPSESMR1_03916).
2. Acetyl phosphate <=> Acetate. ATP + Acetate <=> ADP + Acetyl phosphate (R00315, EC 2.7.2.1). Catalysed by acetate kinase: ackA (SULPSESMR1_03479).

## 3-Hydroxypropionate bi-cycle (module M00376, partly present)
1. Acetyl-CoA => Malonyl-CoA. ATP + Acetyl-CoA + HCO3- <=> ADP + Orthophosphate + Malonyl-CoA (R00742, EC 6.4.1.2). Catalysed by acetyl-CoA carboxylase, biotin carboxylase subunit: accC (SULPSESMR1_00959); acetyl-CoA carboxylase carboxyl transferase subunit alpha: accA (SULPSESMR1_03492); acetyl-CoA carboxylase carboxyl transferase subunit beta: accD (SULPSESMR1_03325); acetyl-CoA carboxylase biotin carboxyl carrier protein: accB (SULPSESMR1_00960).
2. Malonyl-CoA => 3-Oxopropanoate. Reaction R00740. No gene is listed for this step.
3. 3-Oxopropanoate => 3-Hydroxypropanoate. Reaction R09289. No gene is listed for this step.
4. 3-Hydroxypropanoate => 3-Hydroxypropionyl-CoA. Reaction R09286. No gene is listed for this step.
5. 3-Hydroxypropionyl-CoA => Propenoyl-CoA. Reaction R03045. No gene is listed for this step.
6. Propenoyl-CoA => Propanoyl-CoA. Reaction R00919. No gene is listed for this step.
7. Propanoyl-CoA => (S)-Methylmalonyl-CoA. Reaction R01859. No gene is listed for this step.
8. (S)-Methylmalonyl-CoA => (R)-Methylmalonyl-CoA. (R)-Methylmalonyl-CoA <=> (S)-Methylmalonyl-CoA (R02765, EC 5.1.99.1). Catalysed by methylmalonyl-CoA/ethylmalonyl-CoA epimerase: SULPSESMR1_00038.
9. (R)-Methylmalonyl-CoA <=> Succinyl-CoA (R00833, EC 5.4.99.2). Catalysed by methylmalonyl-CoA mutase: scpA (SULPSESMR1_00662).
10. Succinyl-CoA => Succinate. Reaction R00406. No gene is listed for this step.
11. Succinate <=> Fumarate. Quinone + Succinate <=> Hydroquinone + Fumarate (R02164, EC 1.3.5.1). Catalysed by succinate dehydrogenase flavoprotein subunit: sdhA (SULPSESMR1_00400); succinate dehydrogenase iron-sulfur subunit: sdhB (SULPSESMR1_00403); succinate dehydrogenase cytochrome b subunit: sdhC (SULPSESMR1_00398); succinate dehydrogenase membrane anchor subunit: SULPSESMR1_00399.
12. Fumarate <=> (S)-Malate. (S)-Malate <=> Fumarate + H2O (R01082, EC 4.2.1.2). Catalysed by fumarate hydratase, class II: fumC (SULPSESMR1_01429).
13. (S)-Malate => L-Malyl-CoA. Reaction R00406. No gene is listed for this step.
14. L-Malyl-CoA <=> Acetyl-CoA + Glyoxylate (R00473, EC 4.1.3.24). Catalysed by malyl-CoA/(S)-citramalyl-CoA lyase: mcl1 (SULPSESMR1_03496).
15. From the product of step 6: Propanoyl-CoA => L-erythro-3-Methylmalyl-CoA. Propanoyl-CoA + Glyoxylate <=> L-erythro-3-Methylmalyl-CoA (R00934, EC 4.1.3.24). Catalysed by malyl-CoA/(S)-citramalyl-CoA lyase: mcl1.
16. L-erythro-3-Methylmalyl-CoA => 2-Methylfumaryl-CoA. L-erythro-3-Methylmalyl-CoA <=> 2-Methylfumaryl-CoA + H2O (R05076, EC 4.2.1.148). Catalysed by 2-methylfumaryl-CoA hydratase: mch (SULPSESMR1_00397).
17. 2-Methylfumaryl-CoA => 3-Methylfumaryl-CoA. Reaction R09283. No gene is listed for this step.
18. 3-Methylfumaryl-CoA => (3S)-Citramalyl-CoA. 3-Methylfumaryl-CoA + H2O <=> (3S)-Citramalyl-CoA (R09282, EC 4.2.1.153). Catalysed by 3-methylfumaryl-CoA hydratase: meh (SULPSESMR1_03470), meh (SULPSESMR1_04144).
19. (3S)-Citramalyl-CoA <=> Acetyl-CoA + Pyruvate (R00237, EC 4.1.3.25). Catalysed by malyl-CoA/(S)-citramalyl-CoA lyase: mcl1.

## Reductive citrate cycle (Arnon-Buchanan cycle) (module M00173, partly present)
1. Acetyl-CoA => Pyruvate. Reaction R01196 or R10866. No gene is listed for this step.
2. Pyruvate => Phosphoenolpyruvate. ATP + Pyruvate + Orthophosphate <=> AMP + Phosphoenolpyruvate + Diphosphate (R00206, EC 2.7.9.1). Catalysed by pyruvate, orthophosphate dikinase: ppdK (SULPSESMR1_00857).
3. Phosphoenolpyruvate => Oxaloacetate. Reaction R00345. No gene is listed for this step.
- Alternative to steps 2-3: Pyruvate => Oxaloacetate. ATP + Pyruvate + HCO3- <=> ADP + Orthophosphate + Oxaloacetate (R00344, EC 6.4.1.1). Catalysed by pyruvate carboxylase: cfiB (SULPSESMR1_01960).
4. Oxaloacetate => (S)-Malate. (S)-Malate + NAD+ <=> Oxaloacetate + NADH + H+ (R00342, EC 1.1.1.37). Catalysed by malate dehydrogenase: mdh (SULPSESMR1_00391).
5. (S)-Malate <=> Fumarate. Reaction R01082 (fumC), as in step 12 of module M00376.
6. Fumarate <=> Succinate. Reaction R02164 (sdhA, sdhB, sdhC, SULPSESMR1_00399), as in step 11 of module M00376.
7. Succinate => Succinyl-CoA. ATP + Succinate + CoA <=> ADP + Orthophosphate + Succinyl-CoA (R00405, EC 6.2.1.5). Catalysed by succinyl-CoA synthetase alpha subunit: sucD (SULPSESMR1_00387); succinyl-CoA synthetase beta subunit: sucC (SULPSESMR1_00389).
8. Succinyl-CoA => 2-Oxoglutarate. Reaction R01197. No gene is listed for this step.
9. 2-Oxoglutarate => Isocitrate. Isocitrate + NADP+ <=> 2-Oxoglutarate + CO2 + NADPH + H+ (R00267, EC 1.1.1.42). Catalysed by isocitrate dehydrogenase: icd (SULPSESMR1_00346), icd (SULPSESMR1_01572).
10. Isocitrate => cis-Aconitate. Isocitrate <=> cis-Aconitate + H2O (R01900, EC 4.2.1.3). Catalysed by aconitate hydratase A / 2-methylisocitrate dehydratase: acnA (SULPSESMR1_01049).
11. cis-Aconitate => Citrate. Citrate <=> cis-Aconitate + H2O (R01325, EC 4.2.1.3). Catalysed by aconitate hydratase A / 2-methylisocitrate dehydratase: acnA.
12. Citrate => (3S)-Citryl-CoA. Reaction R01322. No gene is listed for this step.
13. (3S)-Citryl-CoA => Oxaloacetate + Acetyl-CoA. Reaction R00354. No gene is listed for this step.

## Further reactions
- Acetoacetyl-CoA => Acetyl-CoA. 2 Acetyl-CoA <=> CoA + Acetoacetyl-CoA (R00238, EC 2.3.1.9). Catalysed by acetyl-CoA C-acetyltransferase: paaJ (SULPSESMR1_00006), fadA (SULPSESMR1_02342), phbA (SULPSESMR1_02437), thlA (SULPSESMR1_02947), bktB (SULPSESMR1_03239), bktB (SULPSESMR1_04188).
- Formate + Tetrahydrofolate => 10-Formyltetrahydrofolate. Tetrahydrofolate + Formate + ATP <=> ADP + Orthophosphate + 10-Formyltetrahydrofolate (R00943, EC 6.3.4.3). Catalysed by formate--tetrahydrofolate ligase: fhs (SULPSESMR1_02192).
- 10-Formyltetrahydrofolate => 5,10-Methenyltetrahydrofolate. 5,10-Methenyltetrahydrofolate + H2O <=> 10-Formyltetrahydrofolate + H+ (R01655, EC 3.5.4.9). Catalysed by methylenetetrahydrofolate dehydrogenase (NADP+) / methenyltetrahydrofolate cyclohydrolase: folD (SULPSESMR1_02191), folD (SULPSESMR1_03612).
- 5,10-Methenyltetrahydrofolate => 5,10-Methylenetetrahydrofolate. 5,10-Methylenetetrahydrofolate + NADP+ <=> 5,10-Methenyltetrahydrofolate + NADPH (R01220, EC 1.5.1.5). Catalysed by methylenetetrahydrofolate dehydrogenase (NADP+) / methenyltetrahydrofolate cyclohydrolase: folD.
- 5,10-Methylenetetrahydrofolate => 5-Methyltetrahydrofolate. 5-Methyltetrahydrofolate + NAD+ <=> 5,10-Methylenetetrahydrofolate + NADH + H+ (R07168, EC 1.5.1.54). Catalysed by methylenetetrahydrofolate reductase (NADH): SULPSESMR1_01467, metF (SULPSESMR1_02089).
- Acetate => Acetyl-CoA. ATP + Acetate + CoA <=> AMP + Diphosphate + Acetyl-CoA (R00235, EC 6.2.1.1). Catalysed by acetyl-CoA synthetase: acsA (SULPSESMR1_01007), acsA (SULPSESMR1_01878), acs (SULPSESMR1_04128).

## Modules complete in this genome
- Phosphate acetyltransferase-acetate kinase pathway, acetyl-CoA => acetate (M00579)
